(R)-pantothenate biosynthesis in Chryseobacterium aquaticum

Class: Cofactor biosynthesis. Proteins placed by automatic annotation (unreviewed entries).

Sub-pathway: (R)-pantoate from 3-methyl-2-oxobutanoate
Step 1 of 2: 3-methyl-2-oxobutanoate hydroxymethyltransferase (EC 2.1.2.11). Genes: panB (AR438_01055, A0A0Q3HW35)
  (6R)-5,10-methylene-5,6,7,8-tetrahydrofolate + 3-methyl-2-oxobutanoate + H2O = 2-dehydropantoate + (6S)-5,6,7,8-tetrahydrofolate [RHEA:11824]

Sub-pathway: beta-alanine from L-aspartate
Step 1 of 1: aspartate 1-decarboxylase (EC 4.1.1.11). Genes: panD (AR438_04400, A0A0Q3HUI2)
  L-aspartate + H(+) = beta-alanine + CO2 [RHEA:19497]

Sub-pathway: (R)-pantothenate from (R)-pantoate and beta-alanine
Step 1 of 1: pantoate--beta-alanine ligase (AMP-forming) (EC 6.3.2.1). Genes: panC (AR438_14760, A0A0Q3P361)
  (R)-pantoate + beta-alanine + ATP = (R)-pantothenate + AMP + diphosphate + H(+) [RHEA:10912]
